Organism: Phytomonospora endophytica. Proteins placed by automatic annotation (unreviewed entries).

Sub-pathway: L-seryl-tRNA(Sec) from L-serine and tRNA(Sec)
Step 1 of 1: serine--tRNA ligase (EC 6.1.1.11). Genes: serS (HNR73_006161, A0A841FX17)
  tRNA(Ser) + L-serine + ATP = L-seryl-tRNA(Ser) + AMP + diphosphate + H(+) [RHEA:12292]
  tRNA(Sec) + L-serine + ATP = L-seryl-tRNA(Sec) + AMP + diphosphate + H(+) [RHEA:42580]

Pathway: selenocysteinyl-tRNA(Sec) biosynthesis (aminoacyl-trna biosynthesis) in Phytomonospora endophytica.
